MapMan bin: Photosynthesis > photophosphorylation > chlororespiration > NADH dehydrogenase-like (NDH) complex > subcomplex B > component PnsB2/NDF2
Species: Brachypodium distachyon
Database: MapMan bin assignment (PLAZA 5.0)
Identifier: 1.1.8.1.3.2
Parent bin: Photosynthesis > photophosphorylation > chlororespiration > NADH dehydrogenase-like (NDH) complex > subcomplex B

Genes assigned to this bin (1):
- LOC100829462 (photosynthetic NDH subunit of subcomplex B 2, chloroplastic)
